Organism: Mus musculus (translated from human by orthology)

Regulation collected from pathway and interaction resources:
1. Mapk14 (Mitogen-activated protein kinase 14) activates [this gene product] [SIGNOR; PMID 21902831]
2. Myod1 (Myoblast determination protein 1) activates [this gene product] [SIGNOR; PMID 15870273]
3. Prkcz (Protein kinase C zeta type) acts on [this gene product] [PhosphoSite, iPTMnet; PMID 23219531]
4. Tlx1 acts on [this gene product] [SPIKE; PMID 15384172]
5. Signalling regulators without a cited paper, each acts on [this gene product]: Prkci [iPTMnet]
6. Signalling regulators without a cited paper, each activates [this gene product]: Stk11, Tp63 [Wang]
7. Smad2 (SMAD family member 2) induces transcription of [this gene product] [ExTRI, NTNU.Curated; PMID 23110084]
8. Tp63 (Tumor protein 63) induces transcription of [this gene product] [TRRUST, DoRothEA confidence D; PMID 15988020]
9. Phosphorylation at Thr229 by Mapk11 [PhosphoSite]; Mapk14 [PhosphoSite]
10. Phosphorylation at Ser247 by Prkcz [PhosphoSite]

Target: Smarcd3
Identifier: Q6P9Z1
Protein name: SWI/SNF-related matrix-associated actin-dependent regulator of chromatin subfamily D member 3